Carbohydrate metabolism > nucleotide sugar biosynthesis > UDP-L-arabinose biosynthesis > salvage biosynthesis > L-arabinose kinase
Oryza sativa Kitaake, MapMan bin assignment (PLAZA 5.0)

Identifier: 3.13.7.2.1
Parent bin: Carbohydrate metabolism > nucleotide sugar biosynthesis > UDP-L-arabinose biosynthesis > salvage biosynthesis

Genes assigned to this bin (2):
- OsKitaake02g033900
- OsKitaake06g272100
